Pathway: Viral life cycle - HIV-1 - Beutenbergia cavernae
KEGG pathway bcv03250
Organism: Beutenbergia cavernae (Prokaryotes > Bacteria > Actinomycetota > Beutenbergia)
Genes are placed on KEGG's reference pathway by orthology. The organism may not use every step.
Class: Genetic Information Processing > Information processing in viruses

Genes:
Bcav_0019: Peptidylprolyl isomerase [K03767; EC 5.2.1.8]
